A KEGG organism pathway
Organism: Sarcophilus harrisii (Tasmanian devil) (Eukaryotes > Animals > Mammals > other Metatheria)
The steps and any description are KEGG's general ones. This genome's genes are matched to them by orthology.

[Reaction sequence 1]
1. (GlcNAc)3 (Man)5 (Asn)1 => (GlcNAc)3 (Man)3 (Asn)1. G00013 + 2 H2O <=> G00014 + 2 alpha-D-Mannose (R05984, EC 3.2.1.114). Catalysed by alpha-mannosidase II: MAN2A1 (100913308), MAN2A2 (100922248).
2. (GlcNAc)3 (Man)3 (Asn)1 => (GlcNAc)4 (Man)3 (Asn)1. UDP-N-acetyl-D-glucosamine + G00014 <=> UDP + G00015 (R05985, EC 2.4.1.143). Catalysed by alpha-1,6-mannosyl-glycoprotein beta-1,2-N-acetylglucosaminyltransferase: MGAT2 (100927464).
3. (GlcNAc)4 (Man)3 (Asn)1 => (GlcNAc)5 (Man)3 (Asn)1. UDP-N-acetyl-D-glucosamine + G00015 <=> UDP + G00019 (R05986, EC 2.4.1.144). Catalysed by beta-1,4-mannosyl-glycoprotein beta-1,4-N-acetylglucosaminyltransferase: MGAT3 (100917350).
4. From the product of step 2: (GlcNAc)4 (Man)3 (Asn)1 => (GlcNAc)5 (Man)3 (Asn)1. UDP-N-acetyl-D-glucosamine + G00015 <=> UDP + G00020 (R05987, EC 2.4.1.145). Catalysed by alpha-1,3-mannosylglycoprotein beta-1,4-N-acetylglucosaminyltransferase A/B: MGAT4D (100916939), MGAT4A (100920029), MGAT4B (100933355).
5. (GlcNAc)5 (Man)3 (Asn)1 => (GlcNAc)6 (Man)3 (Asn)1. UDP-N-acetyl-D-glucosamine + G00020 <=> UDP + G00021 (R05991, EC 2.4.1.155). Catalysed by alpha-1,3(6)-mannosylglycoprotein beta-1,6-N-acetyl-glucosaminyltransferase: MGAT5 (100929992); mannosyl alpha-1,6-glycoprotein beta-1,6-N-acetyl-glucosaminyltransferase, isozyme B: MGAT5B (100920566).
6. (GlcNAc)6 (Man)3 (Asn)1 => (GlcNAc)7 (Man)3 (Asn)1. UDP-N-acetyl-D-glucosamine + G00021 <=> UDP + G00022 (R05992, EC 2.4.1.201). Catalysed by alpha-1,3-mannosylglycoprotein beta-1,4-N-acetylglucosaminyltransferase C: MGAT4C (100932381), 105750316.
7. From the product of step 2: (GlcNAc)4 (Man)3 (Asn)1 => Core fucose. GDP-L-fucose + G00015 <=> GDP + Core fucose (R05988, EC 2.4.1.68). Catalysed by glycoprotein 6-alpha-L-fucosyltransferase: FUT8 (100919552).
8. Core fucose => (Gal)2 (GlcNAc)4 (LFuc)1 (Man)3 (Asn)1. 2 UDP-D-galactose + Core fucose <=> 2 UDP + G00017 (R05989, EC 2.4.1.38). Catalysed by beta-1,4-galactosyltransferase 1: B4GALT1 (100929465); beta-1,4-galactosyltransferase 2: B4GALT2 (100918732); beta-1,4-galactosyltransferase 3: B4GALT3 (100917085), 100934965.
9. (Gal)2 (GlcNAc)4 (LFuc)1 (Man)3 (Asn)1 => DS 3. 2 CMP-N-acetylneuraminate + G00017 <=> 2 CMP + DS 3 (R05990, EC 2.4.3.1). Catalysed by beta-galactoside alpha-2,6-sialyltransferase (sialyltransferase 1): ST6GAL1 (100922140).

[Reaction sequence 2]
1. (Glc)3 (GlcNAc)2 (Man)9 (Asn)1 => (Glc)2 (GlcNAc)2 (Man)9 (Asn)1. H2O + G00009 <=> beta-D-Glucose + G00171 (R05979, EC 3.2.1.106). Catalysed by mannosyl-oligosaccharide glucosidase: MOGS (100925812).
2. (Glc)2 (GlcNAc)2 (Man)9 (Asn)1 => (Glc)1 (GlcNAc)2 (Man)9 (Asn)1. H2O + G00171 <=> D-Glucose + G00010 (R05980, EC 3.2.1.207). Catalysed by mannosyl-oligosaccharide alpha-1,3-glucosidase: GANAB (100916061).
3. (Glc)1 (GlcNAc)2 (Man)9 (Asn)1 => (GlcNAc)2 (Man)9 (Asn)1. H2O + G00010 <=> D-Glucose + G00011 (R05981, EC 3.2.1.207). Catalysed by mannosyl-oligosaccharide alpha-1,3-glucosidase: GANAB.
4. (GlcNAc)2 (Man)9 (Asn)1 => (GlcNAc)2 (Man)8 (Asn)1. H2O + G00011 <=> D-Mannose + G10694 (R06722, EC 3.2.1.209). Catalysed by endoplasmic reticulum Man9GlcNAc2 1,2-alpha-mannosidase: MAN1B1 (100918683).
5. (GlcNAc)2 (Man)8 (Asn)1 => (GlcNAc)2 (Man)5 (Asn)1. G10694 + 3 H2O <=> G00012 + 3 D-Mannose (R12479, EC 3.2.1.113). Catalysed by mannosyl-oligosaccharide alpha-1,2-mannosidase: MAN1A1 (100913792), MAN1C1 (100925784), MAN1A2 (100934193).

[Reaction sequence 3 (genes listed for only part of it)]
1. Dolichyl phosphate => N-Acetyl-D-glucosaminyldiphosphodolichol. UDP-N-acetyl-alpha-D-glucosamine + Dolichyl phosphate <=> UMP + N-Acetyl-D-glucosaminyldiphosphodolichol (R05969, EC 2.7.8.15). Catalysed by UDP-N-acetylglucosamine--dolichyl-phosphate N-acetylglucosaminephosphotransferase: DPAGT1 (100922199).
2. N-Acetyl-D-glucosaminyldiphosphodolichol => N,N'-Chitobiosyldiphosphodolichol. UDP-N-acetyl-D-glucosamine + N-Acetyl-D-glucosaminyldiphosphodolichol <=> UDP + N,N'-Chitobiosyldiphosphodolichol (R05970, EC 2.4.1.141). Catalysed by beta-1,4-N-acetylglucosaminyltransferase: ALG13 (100924262), 105751085; beta-1,4-N-acetylglucosaminyltransferase: ALG14 (100930797).
3. N,N'-Chitobiosyldiphosphodolichol => (GlcNAc)2 (Man)1 (PP-Dol)1. GDP-D-mannose + N,N'-Chitobiosyldiphosphodolichol <=> GDP + G00003 (R05972, EC 2.4.1.142). Catalysed by beta-1,4-mannosyltransferase: ALG1 (100924461).
4. (GlcNAc)2 (Man)1 (PP-Dol)1 => (GlcNAc)2 (Man)2 (PP-Dol)1. GDP-D-mannose + G00003 <=> GDP + G00004 (R05973, EC 2.4.1.132). Catalysed by alpha-1,3/alpha-1,6-mannosyltransferase: ALG2 (100913580).
5. (GlcNAc)2 (Man)2 (PP-Dol)1 => (GlcNAc)2 (Man)3 (PP-Dol)1. GDP-D-mannose + G00004 <=> GDP + G00005 (R06238, EC 2.4.1.257). Catalysed by alpha-1,3/alpha-1,6-mannosyltransferase: ALG2.
6. (GlcNAc)2 (Man)3 (PP-Dol)1 => (GlcNAc)2 (Man)4 (PP-Dol)1. Reaction R06127. No gene is listed for this step.
7. (GlcNAc)2 (Man)4 (PP-Dol)1 => (GlcNAc)2 (Man)5 (PP-Dol)1. Reaction R06128. No gene is listed for this step.
8. (GlcNAc)2 (Man)5 (PP-Dol)1 => (GlcNAc)2 (Man)6 (PP-Dol)1. Dolichyl phosphate D-mannose + G00006 <=> Dolichyl phosphate + G10595 (R06258, EC 2.4.1.258). Catalysed by alpha-1,3-mannosyltransferase: ALG3 (100932630).
9. (GlcNAc)2 (Man)6 (PP-Dol)1 => (GlcNAc)2 (Man)7 (PP-Dol)1. Reaction R06259. No gene is listed for this step.
10. (GlcNAc)2 (Man)7 (PP-Dol)1 => (GlcNAc)2 (Man)8 (PP-Dol)1. Dolichyl phosphate D-mannose + G10596 <=> Dolichyl phosphate + G10597 (R06260, EC 2.4.1.260). Catalysed by alpha-1,6-mannosyltransferase: ALG12 (100920134).
11. (GlcNAc)2 (Man)8 (PP-Dol)1 => (GlcNAc)2 (Man)9 (PP-Dol)1. Reaction R06261. No gene is listed for this step.
12. From the substrate of step 1: Dolichyl phosphate => Dolichyl beta-D-glucosyl phosphate. UDP-glucose + Dolichyl phosphate <=> UDP + Dolichyl beta-D-glucosyl phosphate (R01005, EC 2.4.1.117). Catalysed by dolichyl-phosphate beta-glucosyltransferase: ALG5 (100921245).
13. Dolichyl beta-D-glucosyl phosphate + (GlcNAc)2 (Man)9 (PP-Dol)1 => (Glc)1 (GlcNAc)2 (Man)9 (PP-Dol)1. Dolichyl D-glucosyl phosphate + G00007 <=> Dolichyl phosphate + G10598 (R06262, EC 2.4.1.267). Catalysed by alpha-1,3-glucosyltransferase: ALG6 (100914646).
14. (Glc)1 (GlcNAc)2 (Man)9 (PP-Dol)1 => (Glc)2 (GlcNAc)2 (Man)9 (PP-Dol)1. Dolichyl D-glucosyl phosphate + G10598 <=> Dolichyl phosphate + G10599 (R06263, EC 2.4.1.265). Catalysed by alpha-1,3-glucosyltransferase: ALG8 (100925953).
15. (Glc)2 (GlcNAc)2 (Man)9 (PP-Dol)1 => (Glc)3 (GlcNAc)2 (Man)9 (PP-Dol)1. Dolichyl D-glucosyl phosphate + G10599 <=> Dolichyl phosphate + G00008 (R06264, EC 2.4.1.256). Catalysed by alpha-1,2-glucosyltransferase: ALG10 (100934370).

[Further reactions]
- (Glc)3 (GlcNAc)2 (Man)9 (PP-Dol)1 + Protein asparagine => Dolichyl diphosphate + (Glc)3 (GlcNAc)2 (Man)9 (Asn)1. Protein asparagine + G00008 <=> Dolichyl diphosphate + G00009 (R05976, EC 2.4.99.18). Catalysed by dolichyl-diphosphooligosaccharide---protein glycosyltransferase: STT3B (100914144), STT3A (100933132); dolichyl-diphosphooligosaccharide---protein glycosyltransferase subunit 1 (ribophorin I): RPN1 (100929044), 116422544; dolichyl-diphosphooligosaccharide---protein glycosyltransferase subunit 2 (ribophorin II): RPN2 (100929535); dolichyl-diphosphooligosaccharide---protein glycosyltransferase subunit DAD1/OST2: DAD1 (100922251); dolichyl-diphosphooligosaccharide---protein glycosyltransferase subunit DDOST/WBP1: DDOST (100928628); dolichyl-diphosphooligosaccharide---protein glycosyltransferase subunit MAGT1/TUSC3: TUSC3 (100925543), MAGT1 (100932409); oligosaccharyltransferase complex subunit OSTC: OSTC (100931342); transmembrane protein 258: TMEM258 (100935260).
- Dolichol => Dolichyl phosphate. CTP + Dolichol <=> CDP + Dolichyl phosphate (R01018, EC 2.7.1.108). Catalysed by dolichol kinase: DOLK (100925391).
- GDP-mannose + Dolichyl phosphate => Dolichyl phosphate D-mannose. GDP-mannose + Dolichyl phosphate <=> GDP + Dolichyl phosphate D-mannose (R01009, EC 2.4.1.83). Catalysed by dolichol-phosphate mannosyltransferase: DPM1 (100917379); dolichol phosphate-mannose biosynthesis regulatory protein: DPM2 (100922004); dolichol-phosphate mannosyltransferase subunit 3: DPM3 (100918639).
- (GlcNAc)2 (Man)5 (Asn)1 => (GlcNAc)3 (Man)5 (Asn)1. UDP-N-acetyl-D-glucosamine + G00012 <=> UDP + G00013 (R05983, EC 2.4.1.101). Catalysed by alpha-1,3-mannosyl-glycoprotein beta-1,2-N-acetylglucosaminyltransferase: MGAT1 (100930793).
- Dolichyl diphosphate => Dolichyl phosphate. Dolichyl diphosphate + H2O <=> Dolichyl phosphate + Orthophosphate (R01004, EC 3.6.1.43). Catalysed by dolichyldiphosphatase: DOLPP1 (100932309).
- Polyprenol => Dolichol. Dolichol + NADP+ <=> Polyprenol + NADPH + H+ (R12299, EC 1.3.1.94). Catalysed by 3-oxo-5-alpha-steroid 4-dehydrogenase 3 / polyprenol reductase: SRD5A3 (100928836).
- Polyprenol => ditrans,polycis-Polyprenal. Polyprenol + NAD+ <=> ditrans,polycis-Polyprenal + NADH + H+ (R13402, EC 1.1.1.441). Catalysed by polyprenol dehydrogenase [NAD(P)H]: DHRSX (100928376).
- ditrans,polycis-Polyprenal => Dolichal. Dolichal + NADP+ <=> ditrans,polycis-Polyprenal + NADPH + H+ (R13444, EC 1.3.1.94). Catalysed by 3-oxo-5-alpha-steroid 4-dehydrogenase 3 / polyprenol reductase: SRD5A3.
- Dolichal => Dolichol. Dolichol + NADP+ <=> Dolichal + NADPH + H+ (R13403, EC 1.1.1.441). Catalysed by polyprenol dehydrogenase [NAD(P)H]: DHRSX.

[Interactions and regulation (reference wiring, genes placed by orthology)]
- MAN1B1 is linked to MAN1A1/MAN1C1/MAN1A2 (relation type not given).
- MAN1A1/MAN1C1/MAN1A2 is linked to MGAT1 (relation type not given).

[Other genes on the map]
- ST6GAL2 (100932183): beta-galactoside alpha-2,6-sialyltransferase 2 isoform X1 [K00779; EC 2.4.3.1]

Name of this pathway: N-Glycan biosynthesis - Sarcophilus harrisii (Tasmanian devil)
KEGG pathway shr00510
Class: Metabolism > Glycan biosynthesis and metabolism

[Modules complete in this genome]
- N-glycosylation by oligosaccharyltransferase (M00072)
- N-glycan precursor trimming (M00073)
- N-glycan biosynthesis, complex type (M00075)
